Glyoxylate and dicarboxylate metabolism in Actinopolymorpha alba DSM 45243
Subsystem of EMBL GEMs Actinopolymorpha alba DSM 45243, a genome-scale metabolic model of Actinopolymorpha alba DSM 45243. It holds 3 reactions and 8 genes.
The model file names no subsystems; reactions are grouped by the subsystem or pathway that their identifiers have in BiGG, VMH, KEGG or MetaCyc, so a group may be only a fragment of its pathway.

- Glycolate + O2 => Glyoxylate + Hydrogen peroxide in the cytosol. Glycolate oxidase (EC 1.1.3.15), encoded by WP_020576069.1 or WP_020578778.1 or (WP_020576996.1 and WP_020577573.1 and WP_020577574.1) or (WP_020577572.1 and WP_020577573.1 and WP_020577574.1).
- Glyoxylate + H2O + NAD+ => 2 H+ + NADH + Oxalate in the cytosol. Glyoxylate oxidase, encoded by WP_020578689.1.
- Glycine + H2O + O2 => Glyoxylate + Hydrogen peroxide + Ammonium in the cytosol. Glycine oxidase (EC 1.4.3.19, 1.4.3.3), encoded by WP_020574259.1.